Isomerases: intramolecular transferases (EC 5.4) in the metabolic network seed_Seed227377_1 of Coxiella burnetii (strain RSA 493 / Nine Mile phase I)

- chorismate hydroxymutase (rxn01258): chorismate <=> isochorismate [cytoplasm]. EC 5.4.4.2
- 2-Phospho-D-glycerate 2,3-phosphomutase (rxn01106): (2R)-2-phosphoglycerate <=> (2R)-3-phosphoglycerate [cytoplasm]. Genes: peg.1463. EC 5.4.2.11, 5.4.2.12
- Chorismate pyruvatemutase (rxn01256): chorismate => prephenate [cytoplasm]. Genes: peg.1984 or (peg.2112 and peg.2113). EC 5.4.99.5
- L-Lysine 2,3-aminomutase (rxn00321): L-lysine <=> (3S)-3,6-diaminohexanoate [cytoplasm]. Genes: peg.1783. EC 5.4.3.2
- D-mannose 6-phosphate 1,6-phosphomutase (rxn01329): alpha-D-mannose 1-phosphate <=> alpha-D-mannose 6-phosphate [cytoplasm]. Genes: peg.281. EC 5.4.2.8, 5.4.2.2
- alpha-D-Glucose 1-phosphate 1,6-phosphomutase (rxn00704): D-glucose 6-phosphate <=> alpha-D-glucose 1-phosphate [cytoplasm]. Genes: peg.281. EC 5.4.2.2, 5.4.2.5
- D-Glucosamine 1-phosphate 1,6-phosphomutase (rxn01485): alpha-D-glucosamine 6-phosphate <=> alpha-D-glucosamine 1-phosphate [cytoplasm]. Genes: peg.1283. EC 5.4.2.10
- (S)-4-Amino-5-oxopentanoate 4,5-aminomutase (rxn01629): (S)-4-amino-5-oxopentanoate <=> 5-aminolevulinate [cytoplasm]. Genes: peg.1803. EC 5.4.3.8
